# Methane metabolism - Rickettsia felis
KEGG pathway rfe00680
Organism: Rickettsia felis (Prokaryotes > Bacteria > Alphaproteobacteria > Rickettsia)
The steps and any description are KEGG's general ones. This genome's genes are matched to them by orthology.
Class: Metabolism > Energy metabolism

## Reactions
Glycine => L-Serine. 5,10-Methylenetetrahydrofolate + Glycine + H2O <=> Tetrahydrofolate + L-Serine (R00945, EC 2.1.2.1). Catalysed by glycine hydroxymethyltransferase: glyA (RF_1188).
Oxaloacetate => (S)-Malate. (S)-Malate + NAD+ <=> Oxaloacetate + NADH + H+ (R00342, EC 1.1.1.37). Catalysed by malate dehydrogenase: mdh (RF_0590).
Acetate <=> Acetyl phosphate. ATP + Acetate <=> ADP + Acetyl phosphate (R00315, EC 2.7.2.1). Catalysed by acetate kinase: ackA (RF_0097).
Acetyl phosphate <=> Acetyl-CoA. Acetyl-CoA + Orthophosphate <=> CoA + Acetyl phosphate (R00230, EC 2.3.1.8). Catalysed by phosphate acetyltransferase: pta (RF_0096).
(2R)-3-Sulfolactate => 3-Sulfopyruvate. (2R)-3-Sulfolactate + NAD+ <=> 3-Sulfopyruvate + NADH + H+ (R07136, EC 1.1.1.37). Catalysed by malate dehydrogenase: mdh.
L-Serine => 5,10-Methylenetetrahydromethanopterin. L-Serine + 5,6,7,8-Tetrahydromethanopterin <=> 5,10-Methylenetetrahydromethanopterin + Glycine + H2O (R09099, EC 2.1.2.1). Catalysed by glycine hydroxymethyltransferase: glyA.
